A KEGG organism pathway
Organism: Anopheles funestus (African malaria mosquito) (Eukaryotes > Animals > Insects > Diptera)
Derived from the reference map by orthology, which does not show that the pathway is active here.

[Interactions and regulation (reference wiring, genes placed by orthology)]
* PAN2 binds PAN3.
* pAbp/125767334 [PABPC] binds 125762004 [TOB].
* pAbp/125767334 [PABPC] activates PAN3 by binding.
* pAbp/125767334 [PABPC] activates Pop2.

[Genes]
* Dcps (125771109): m7GpppX diphosphatase [K12584; EC 3.6.1.59]
* Csl4 (125765713): exosome complex component CSL4 [K07573]
* Rrp4 (125770024): exosome complex component RRP4 [K03679]
* Rrp40 (125761884): exosome complex component RRP40 [K03681]
* 125771822: exosome complex component RRP43-like [K12586]
* 125770247: exosome complex component MTR3-like [K12587]
* Rrp42 (125769663): exosome complex exonuclease RRP42 [K12589]
* Ski6 (125768417): exosome complex component RRP41 [K11600]
* Rrp46 (125765985): exosome complex component RRP46 [K12590]
* Rrp45 (125765321): uncharacterized protein LOC125765321 [K03678]
* Dis3 (125771869): exosome complex exonuclease RRP44 [K12585; EC 3.1.13.-]
* Rrp6 (125765773): exosome component 10 [K12591; EC 3.1.13.-]
* 125771259: nuclear nucleic acid-binding protein C1D-like [K12592]
* Mpp6 (125769691): uncharacterized protein LOC125769691 [K12593]
* Trf4-1 (125764939): non-canonical poly(A) RNA polymerase protein Trf4-1 [K03514; EC 2.7.7.19]
* Mtr4 (125761116): exosome RNA helicase MTR4 [K12598; EC 5.6.2.6]
* tst (125764070): helicase SKI2W [K12599; EC 5.6.2.6]
* 125764428: tetratricopeptide repeat protein 37 [K12600]
* 125768692: WD repeat-containing protein 61 [K12602]
* twin (125763018): CCR4-NOT transcription complex subunit 6-like [K12603; EC 3.1.13.4]
* Not1 (125760839): CCR4-NOT transcription complex subunit 1 [K12604]
* Rga (125762912): regulator of gene activity [K12605]
* Not3 (125765550): CCR4-NOT transcription complex subunit 3 isoform X1 [K12580]
* Cnot4 (125763732): homeotic protein female sterile isoform X1 [K10643; EC 2.3.2.27]
* Pop2 (125771818): CCR4-NOT transcription complex subunit 7 isoform X1 [K12581]
* Rcd-1 (125768410): CCR4-NOT transcription complex subunit 9 [K12606]
* Not10 (125762526): CCR4-NOT transcription complex subunit 10 [K12607]
* Rhau (125762878): ATP-dependent DNA/RNA helicase DHX36 [K14442; EC 5.6.2.6]
* 125768124: poly(A)-specific ribonuclease PARN-like isoform X1 [K01148; EC 3.1.13.4]
* 125762004: protein Tob1-like [K14443]
* pAbp (125767326): polyadenylate-binding protein 4-like isoform X1 [K13126]
* 125767334: polyadenylate-binding protein 1-A [K13126]
* PAN2 (125766957): PAN2-PAN3 deadenylation complex catalytic subunit PAN2 isoform X1 [K12571; EC 3.1.13.4]
* PAN3 (125772127): PAN2-PAN3 deadenylation complex subunit PAN3 [K12572]
* DCP1 (125763928): mRNA-decapping enzyme 1B [K12611; EC 3.-.-.-]
* DCP2 (125769529): uncharacterized protein LOC125769529 [K12613; EC 3.6.1.62]
* me31B (125762512): ATP-dependent RNA helicase me31b [K12614; EC 5.6.2.7]
* Edc3 (125763289): enhancer of mRNA-decapping protein 3 [K12615]
* 125768118: protein PAT1 homolog 1-like isoform X1 [K12617]
* 125774950: protein PAT1 homolog 1-like [K12617]
* pcm (125763165): 5'-3' exoribonuclease 1 [K12618; EC 3.1.13.-]
* Rat1 (125760552): 5'-3' exoribonuclease 2 homolog [K12619; EC 3.1.13.-]
* LSm1 (125761022): U6 snRNA-associated Sm-like protein LSm1 [K12620]
* 125768955: U6 snRNA-associated Sm-like protein LSm2 [K12621]
* LSm3 (125765194): U6 snRNA-associated Sm-like protein LSm3 [K12622]
* 125762547: U6 snRNA-associated Sm-like protein LSm4 [K12623]
* 125767709: U6 snRNA-associated Sm-like protein LSm5 [K12624]
* 125768958: U6 snRNA-associated Sm-like protein LSm6 [K12625]
* LSm7 (125762117): U6 snRNA-associated Sm-like protein LSm7 [K12626]
* 125770289: U6 snRNA-associated Sm-like protein LSm8 [K12627]
* Eno (125762790): enolase [K01689; EC 4.2.1.11]
* PNPase (125770814): polyribonucleotide nucleotidyltransferase 1, mitochondrial [K00962; EC 2.7.7.8]
* Pfk (125771627): ATP-dependent 6-phosphofructokinase isoform X1 [K00850; EC 2.7.1.11]
* Hsc70-5 (125771557): heat shock 70 kDa protein cognate 5 [K04043]
* 125766477: heat shock protein 60A-like [K04077; EC 5.6.1.7]

This pathway is RNA degradation - Anopheles funestus (African malaria mosquito).
KEGG pathway afun03018
Class: Genetic Information Processing > Folding, sorting and degradation

The correct processing, quality control and turnover of cellular RNA molecules are critical to many aspects in the expression of genetic information. In eukaryotes, two major pathways of mRNA decay exist and both pathways are initiated by poly(A) shortening of the mRNA. In the 5' to 3' pathway, this is followed by decapping which then permits the 5' to 3' exonucleolytic degradation of transcripts. In the 3' to 5' pathway, the exosome, a large multisubunit complex, plays a key role. The exosome exists in archaeal cells, too. In bacteria, endoribonuclease E, a key enzyme involved in RNA decay and processing, organizes a protein complex called degradosome. RNase E or R interacts with the phosphate-dependent exoribonuclease polynucleotide phosphorylase, DEAD-box helicases, and additional factors in the RNA-degrading complex.
